Glycerophospholipid metabolism in Pseudomonas tritici

Class: Membrane lipid metabolism. Proteins placed by automatic annotation (unreviewed entries).

Member: glycerol-3-phosphate dehydrogenase [NAD(P)(+)] (EC 1.1.1.94); glycerol-3-phosphate dehydrogenase (NAD(+)) (EC 1.1.1.8). Genes: gpsA (HU722_0010055, A0A8I0CX09)
  sn-glycerol 3-phosphate + NAD(+) = dihydroxyacetone phosphate + NADH + H(+) [RHEA:11092]
  sn-glycerol 3-phosphate + NADP(+) = dihydroxyacetone phosphate + NADPH + H(+) [RHEA:11096]
